Muscarinic acetylcholine receptors

Organism: Rattus norvegicus
Source: Reactome R-RNO-390648

Inferred computationally, by protein orthology, from the curated human pathway; names of forms and residue numbers follow that pathway's proteins.

Evidence (PubMed): 9647869, 17073660

Parent pathway: Amine ligand-binding receptors

Steps (the source gives no order):

Step 1: CHRM1,3,5 bind CHRM1,3,5 antagonists
Reaction: CHRM1,3,5 antagonists [extracellular region] + CHRM1,3,5 [plasma membrane] -> CHRM1,3,5:CHRM1,3,5 antagonists [plasma membrane]
Where:
  CHRM1,3,5 antagonists = any of YM-905, GSK573719A, mepenzolate, KABI-2234, hyoscine, TD4208, atropine, UK-88525, Endep®, clidinium, BA-679-BR, ipratropium, oxybutynin, NMS, AHR-504, pirenzepine, biperiden, propantheline, dosulepin, LAS W-330
  YM-905 = solifenacin [Guide to Pharmacology:7483]
  GSK573719A = umeclidinium [Guide to Pharmacology:7354]
  mepenzolate = mepenzolic acid [Guide to Pharmacology:10470]
  KABI-2234 = tolterodine [Guide to Pharmacology:360]
  hyoscine = scopolamine [Guide to Pharmacology:330]
  TD4208 = revefenacin [Guide to Pharmacology:10129]
  atropine = atropine [Guide to Pharmacology:320]
  UK-88525 = darifenacin [Guide to Pharmacology:321]
  Endep® = amitriptyline [Guide to Pharmacology:200]
  clidinium = clidinium [Guide to Pharmacology:366]
  BA-679-BR = tiotropium [Guide to Pharmacology:367]
  ipratropium = ipratropium [Guide to Pharmacology:325]
  oxybutynin = oxybutynin [Guide to Pharmacology:359]
  NMS = N-methyl scopolamine [Guide to Pharmacology:316]
  AHR-504 = glycopyrrolate [Guide to Pharmacology:7459]
  pirenzepine = pirenzepine [Guide to Pharmacology:328]
  biperiden = biperiden [Guide to Pharmacology:7128]
  propantheline = propantheline [Guide to Pharmacology:329]
  dosulepin = dosulepin [Guide to Pharmacology:7549]
  LAS W-330 = aclidinium [Guide to Pharmacology:7449]
  CHRM1,3,5 = any of CHRM1, CHRM5, CHRM3
  CHRM1,3,5:CHRM1,3,5 antagonists = complex of CHRM1,3,5 antagonists, CHRM1,3,5
Evidence (PubMed): 24839481, 22222706, 1994002, 1346637, 24587893, 8097411, 30825602, 16250841, 9647869, 29715053, 32007426, 22222704, 25502048, 28327676

Step 2: CHRM4 binds CHRM4 antagonists
Reaction: CHRM4 [plasma membrane] + CHRM4 antagonists [extracellular region] -> CHRM4:CHRM4 antagonists [plasma membrane]
Where:
  CHRM4 antagonists = any of tropicamide, dicyclomine, oxyphenonium
  tropicamide = tropicamide [Guide to Pharmacology:7319]
  dicyclomine = dicyclomine [Guide to Pharmacology:355]
  oxyphenonium = oxyphenonium [Guide to Pharmacology:7257]
  CHRM4:CHRM4 antagonists = complex of CHRM4, CHRM4 antagonists
Evidence (PubMed): 9647869, 31211471

Step 3: CHRM1,3,5 bind acetylcholine
Reaction: AcCho [extracellular region] + CHRM1,3,5 [plasma membrane] -> CHRM1,3,5:AcCho [plasma membrane]
Where:
  AcCho = acetylcholine
  CHRM1,3,5:AcCho = complex of AcCho, CHRM1,3,5
Evidence (PubMed): 8925880, 3272174, 3443095

Step 4: CHRM2 binds CHRM2 antagonists
Reaction: CHRM2 antagonists [extracellular region] + CHRM2 [plasma membrane] -> CHRM2:CHRM2 antagonists [plasma membrane]
Where:
  CHRM2 antagonists = any of atropine, ipratropium, dicyclomine, diphenhydramine, hyoscyamine
  diphenhydramine = diphenhydramine [Guide to Pharmacology:1224]
  hyoscyamine = hyoscyamine [PubChem Compound:154417]
  CHRM2:CHRM2 antagonists = complex of CHRM2 antagonists, CHRM2
Evidence (PubMed): 9647869, 5497851

Step 5: CHRM2,4 bind acetylcholine
Reaction: CHRM2,CHRM4 [plasma membrane] + AcCho [extracellular region] -> CHRM2,CHRM4:AcCho [plasma membrane]
Where:
  CHRM2,CHRM4 = any of CHRM2, CHRM4
  CHRM2,CHRM4:AcCho = complex of CHRM2,CHRM4, AcCho
Evidence (PubMed): 8925880, 3443095

Genes (5): Chrm1, Chrm2, Chrm3, Chrm4, Chrm5